Pathway: Teichoic acid biosynthesis - Sphingomonas abietis
KEGG pathway sabi00552
Organism: Sphingomonas abietis (Prokaryotes > Bacteria > Alphaproteobacteria > Sphingomonas)
The steps and any description are KEGG's general ones. This genome's genes are matched to them by orthology.
Class: Metabolism > Glycan biosynthesis and metabolism

Reactions:
  di-trans,poly-cis-Undecaprenyl diphosphate => di-trans,poly-cis-Undecaprenyl phosphate. di-trans,poly-cis-Undecaprenyl diphosphate + H2O <=> di-trans,poly-cis-Undecaprenyl phosphate + Orthophosphate (R05627, EC 3.6.1.27). Catalysed by undecaprenyl-diphosphatase: PBT88_15560.
